A KEGG organism pathway
Organism: Dyella sp. GSA-30 (Prokaryotes > Bacteria > other Gammaproteobacteria > Dyella)
Genes are placed on KEGG's reference pathway by orthology. The organism may not use every step.

Reaction sequence 1:
1) L-Glutamate => gamma-L-Glutamyl-L-cysteine. ATP + L-Glutamate + L-Cysteine <=> ADP + Orthophosphate + gamma-L-Glutamyl-L-cysteine (R00894, EC 6.3.2.2). Catalysed by glutamate---cysteine ligase: gsh1 (DYGSA30_02550).
2) gamma-L-Glutamyl-L-cysteine => Glutathione. ATP + gamma-L-Glutamyl-L-cysteine + Glycine <=> ADP + Orthophosphate + Glutathione (R00497, EC 6.3.2.3). Catalysed by glutathione synthase: gshB (DYGSA30_18390).

Further reactions:
NADPH + Glutathione disulfide => NADP+ + Glutathione. 2 Glutathione + NADP+ <=> Glutathione disulfide + NADPH + H+ (R00115, EC 1.8.1.7). Catalysed by glutathione reductase (NADPH): DYGSA30_20880.
Glutathione => Glutathione disulfide. Hydrogen peroxide + 2 Glutathione <=> Glutathione disulfide + 2 H2O (R00274, EC 1.11.1.9). Catalysed by glutathione peroxidase: DYGSA30_23690.
Glutathione => Cys-Gly + L-Glutamate. Glutathione + H2O <=> Cys-Gly + L-Glutamate (R00494, EC 3.4.19.13). Catalysed by gamma-glutamyltranspeptidase / glutathione hydrolase: ggt (DYGSA30_43350).
Cys-Gly => Glycine + L-Cysteine. Cys-Gly + H2O <=> L-Cysteine + Glycine (R00899, EC 3.4.11.1, 3.4.11.2). Catalysed by leucyl aminopeptidase: DYGSA30_14170, pepA (DYGSA30_17250); aminopeptidase N: pepN_2 (DYGSA30_09970).
Glutathione + L-Amino acid => (5-L-Glutamyl)-L-amino acid + Cys-Gly. Glutathione + L-Amino acid <=> Cys-Gly + (5-L-Glutamyl)-L-amino acid (R01262, EC 2.3.2.2). Catalysed by gamma-glutamyltranspeptidase / glutathione hydrolase: ggt.
RX + Glutathione => R-S-Glutathione. RX + Glutathione <=> Halide + R-S-Glutathione (R03522, EC 2.5.1.18). Catalysed by glutathione S-transferase: DYGSA30_02030, DYGSA30_02960, DYGSA30_05880, DYGSA30_10930, DYGSA30_13220, DYGSA30_14420, DYGSA30_20650, attY (DYGSA30_29400), DYGSA30_31620, gst14 (DYGSA30_34170).
R-S-Glutathione => R-S-Cysteinylglycine + L-Glutamate. R-S-Glutathione + H2O <=> R-S-Cysteinylglycine + L-Glutamate (R03916, EC 2.3.2.2). Catalysed by gamma-glutamyltranspeptidase / glutathione hydrolase: ggt.
R-S-Cysteinylglycine => S-Substituted L-cysteine + Glycine. R-S-Cysteinylglycine + H2O <=> S-Substituted L-cysteine + Glycine (R04951, EC 3.4.11.1, 3.4.11.2). Catalysed by leucyl aminopeptidase: DYGSA30_14170, pepA; aminopeptidase N: pepN_2.
Glutathione => Glutathione disulfide. 2 Glutathione + ROOH <=> Glutathione disulfide + H2O + ROH (R12578, EC 1.11.1.27). Catalysed by glutaredoxin/glutathione-dependent peroxiredoxin: DYGSA30_27420.
NADP+ => NADPH. Isocitrate + NADP+ <=> 2-Oxoglutarate + CO2 + NADPH + H+ (R00267, EC 1.1.1.42). Catalysed by isocitrate dehydrogenase: icd_1 (DYGSA30_11130).
NADP+ => NADPH. 6-Phospho-D-gluconate + NADP+ <=> D-Ribulose 5-phosphate + CO2 + NADPH + H+ (R01528, EC 1.1.1.44). Catalysed by 6-phosphogluconate dehydrogenase: gnd (DYGSA30_02780), gndA (DYGSA30_31880).
NADP+ => NADPH. beta-D-Glucose 6-phosphate + NADP+ <=> D-Glucono-1,5-lactone 6-phosphate + NADPH + H+ (R02736, EC 1.1.1.363, 1.1.1.49). Catalysed by glucose-6-phosphate 1-dehydrogenase: zwf_1 (DYGSA30_06960), zwf_2 (DYGSA30_33920).
Putrescine => Spermidine. S-Adenosylmethioninamine + Putrescine <=> 5'-Methylthioadenosine + Spermidine (R01920, EC 2.5.1.16). Catalysed by spermidine synthase: speE (DYGSA30_09440).
Cadaverine => Aminopropylcadaverine. S-Adenosylmethioninamine + Cadaverine <=> 5'-Methylthioadenosine + Aminopropylcadaverine (R08359, EC 2.5.1.16). Catalysed by spermidine synthase: speE.

Compounds on the reference map, across all species:
NADPH; NADP+; Acetyl-CoA; L-Glutamate; Glycine; Glutathione; Ascorbate; L-Ornithine; L-Cysteine; Glutathione disulfide; Putrescine; L-Amino acid; Spermidine; gamma-L-Glutamyl-L-cysteine; Spermine; RX; Cys-Gly; Cadaverine; 5-Oxoproline; Trypanothione; R-S-Glutathione; Trypanothione disulfide; Bis-gamma-glutamylcystine; (5-L-Glutamyl)-L-amino acid; Dehydroascorbate; S-Substituted L-cysteine; S-Substituted N-acetyl-L-cysteine; R-S-Cysteinylglycine; Glutathionylspermidine; Glutathionylspermine; Bis(glutathionyl)spermine; Bis(glutathionyl)spermine disulfide; Aminopropylcadaverine; Glutathionylaminopropylcadaverine; Homotrypanothione; Homotrypanothione disulfide; Tryparedoxin; Tryparedoxin disulfide

This pathway is Glutathione metabolism - Dyella sp. GSA-30.
KEGG pathway dyg00480
Class: Metabolism > Metabolism of other amino acids

Modules complete in this genome:
Glutathione biosynthesis, glutamate => glutathione (M00118)

Related pathways:
Arginine biosynthesis; Alanine, aspartate and glutamate metabolism; Cysteine and methionine metabolism; Taurine and hypotaurine metabolism; Cyanoamino acid metabolism
